Path2Models BMID000000140914: Starch and sucrose metabolism
Organism: Xanthomonas albilineans (strain GPE PC73 / CFBP 7063)
28 reactions and 39 genes.
The model assigns no subsystems; reactions are grouped by the KEGG pathway of their KEGG reaction, so a group may be only a fragment of its pathway. Arrows are two-way because the pipeline did not curate directions.

1. alpha-D-Glucose 6-phosphate ketol-isomerase, EC 5.3.1.9
   beta-D-fructofuranose 6-phosphate(2-) ⇌ alpha-D-glucose 6-phosphate(2-)  (intracellular)
   Genes: XALc_1208 or MetaCyc_GJN1_1207_MONOMER
   KEGG R02740

2. alpha-D-Glucose 1-phosphate 1,6-phosphomutase, EC 5.4.2.10, 5.4.2.2, 5.4.2.5, 5.4.2.6, 5.4.2.8
   alpha-D-glucose 6-phosphate(2-) ⇌ alpha-D-glucose 1-phosphate(2-)  (intracellular)
   Genes: XALc_0375 or XALc_2692 or MetaCyc_GJN1_2684_MONOMER
   KEGG R00959

3. UTP:alpha-D-glucose-1-phosphate uridylyltransferase, EC 2.7.7.9
   H(+) + diphosphate(3-) + UDP-D-glucose(2-) ⇌ H(+) + UTP (3-) + alpha-D-glucose 1-phosphate(2-)  (intracellular)
   Genes: XALc_1596 or MetaCyc_GJN1_1593_MONOMER
   KEGG R00289

4. UDP-glucose glucophosphohydrolase, EC 3.6.1.45, 3.6.1.8, 3.6.1.9
   H2O + UDP-D-glucose(2-) ⇌ 2 H(+) + UMP(2-) + alpha-D-glucose 1-phosphate(2-)  (intracellular)
   Genes: XALc_2209
   KEGG R00287

5. ATP:alpha-D-glucose-1-phosphate adenylyltransferase, EC 2.7.7.27
   H(+) + ATP + alpha-D-glucose 1-phosphate(2-) ⇌ diphosphate(3-) + ADP-D-glucose  (intracellular)
   KEGG R00948

6. ADP-glucose:1,4-alpha-D-glucan 4-alpha-D-glucosyltransferase, EC 2.4.1.21
   linear maltodextrin + ADP ⇌ ADP-D-glucose + linear maltodextrin  (intracellular)
   Genes: XALc_2591
   KEGG R02421, R06049

7. 1,4-alpha-D-Glucan:1,4-alpha-D-glucan 6-alpha-D-(1,4-alpha-D-glucano)-transferase, EC 2.4.1.18
   linear maltodextrin ⇌ starch  (intracellular)
   Genes: XALc_2649
   KEGG R02110, R06186

8. R09995
   alpha,alpha-trehalose ⇌ starch  (intracellular)
   Genes: XALc_2592 or XALc_2594 or XALc_2596
   KEGG R09995

9. 1,4-alpha-D-Glucan:1,4-alpha-D-glucan 4-alpha-D-glycosyltransferase, EC 2.4.1.25
   maltose ⇌ D-glucopyranose + linear maltodextrin  (intracellular)
   Genes: XALc_2593
   KEGG R05196, R06069

10. Sucrose:1,4-alpha-D-glucan 4-alpha-D-glucosyltransferase, EC 2.4.1.4
   sucrose + linear maltodextrin ⇌ beta-D-fructofuranose + linear maltodextrin  (intracellular)
   Genes: XALc_0730
   KEGG R01823, R06052

11. ATP:D-fructose 6-phosphotransferase, EC 2.7.1.1, 2.7.1.4
   H(+) + ADP + beta-D-fructofuranose 6-phosphate(2-) ⇌ beta-D-fructofuranose + ATP  (intracellular)
   Genes: XALc_2744
   KEGG R00760, R00867

12. sucrose alpha-glucohydrolase, EC 3.2.1.20, 3.2.1.21, 3.2.1.22, 3.2.1.26, 3.2.1.48
   sucrose + H2O ⇌ beta-D-fructofuranose + alpha-D-glucose  (intracellular)
   Genes: MetaCyc_GJN1_1563_MONOMER
   KEGG R00802, R06088

13. ATP:alpha-D-glucose 6-phosphotransferase, EC 2.7.1.1, 2.7.1.2
   H(+) + alpha-D-glucose 6-phosphate(2-) + ADP ⇌ ATP + alpha-D-glucose  (intracellular)
   Genes: XALc_1831 or XALc_2215
   KEGG R01786

14. D-Glucoside glucohydrolase, EC 3.2.1.21
   H2O + D-glucoside ⇌ a primary alcohol + alpha-D-glucose  (intracellular)
   Genes: XALc_0058 or XALc_0419 or XALc_1117 or XALc_1209 or XALc_2221
   KEGG R03527

15. maltose glucohydrolase, EC 3.2.1.20
   maltose + H2O ⇌ 2 alpha-D-glucose  (intracellular)
   Genes: XALc_2593
   KEGG R00028, R06084

16. alpha-D-Glucose 6-phosphate phosphohydrolase, EC 3.1.3.9
   H2O + alpha-D-glucose 6-phosphate(2-) ⇌ phosphate + alpha-D-glucose  (intracellular)
   Genes: XALc_1831 or XALc_2215
   KEGG R01788

17. alpha,alpha-trehalose glucohydrolase, EC 3.2.1.28
   alpha,alpha-trehalose + H2O ⇌ 2 D-glucopyranose  (intracellular)
   Genes: XALc_2972
   KEGG R00010, R06103

18. UDPglucose:D-glucose-6-phosphate 1-alpha-D-glucosyltransferase, EC 2.4.1.15
   H(+) + UDP + alpha,alpha-trehalose 6-phosphate(2-) ⇌ alpha-D-glucose 6-phosphate(2-) + UDP-D-glucose(2-)  (intracellular)
   Genes: XALc_0697 or MetaCyc_GJN1_696_MONOMER
   KEGG R02737, R06226

19. UDP-glucose:NAD+ 6-oxidoreductase, EC 1.1.1.22
   H2O + UDP-D-glucose(2-) + 2 NAD(+) ⇌ 3 H(+) + 2 NADH(2-) + UDP-alpha-D-glucuronate(3-)  (intracellular)
   Genes: XALc_1655 or MetaCyc_GJN1_1651_MONOMER
   KEGG R00286

20. UDP-glucuronate 4-epimerase, EC 5.1.3.6
   UDP-alpha-D-galacturonate ⇌ UDP-alpha-D-glucuronate(3-)  (intracellular)
   Genes: XALc_0106
   KEGG R01385

21. Pectin pectylhydrolase, EC 3.1.1.11
   H2O + a pectin ⇌ methanol + Pectate  (intracellular)
   Genes: XALc_1915
   KEGG R02362, R06250

22. Poly(1,4-alpha-D-galacturonate) galacturonohydrolase, EC 3.2.1.15, 3.2.1.67
   H2O + Pectate ⇌ alpha-D-galacturonate + Pectate  (intracellular)
   Genes: XALc_0811 or XALc_1916
   KEGG R01982, R04320

23. Trehalose-6-phosphate phosphohydrolase, EC 3.1.3.12
   H2O + alpha,alpha-trehalose 6-phosphate(2-) ⇌ alpha,alpha-trehalose + phosphate  (intracellular)
   Genes: XALc_0699 or MetaCyc_GJN1_698_MONOMER
   KEGG R02778, R06228

24. beta-D-Glucose 1-phosphate 1,6-phosphomutase, EC 5.4.2.6
   beta-D-glucose 1-phosphate(2-) ⇌ beta-D-glucose 6-phosphate(2-)  (intracellular)
   KEGG R02728

25. 1,4-beta-D-Glucan glucohydrolase, EC 3.2.1.21
   H2O + Cellulose ⇌ beta-D-glucose + Cellulose  (intracellular)
   Genes: XALc_0058 or XALc_0419 or XALc_1117 or XALc_1209 or XALc_2221
   KEGG R02887, R06077

26. cellobiose glucohydrolase, EC 3.2.1.21
   H2O + cellobiose ⇌ 2 beta-D-glucose  (intracellular)
   Genes: XALc_0058 or XALc_0419 or XALc_1117 or XALc_1209 or XALc_2221
   KEGG R00026

27. 1,4-(1,3;1,4)-beta-D-Glucan 4-glucanohydrolase, EC 3.2.1.4, 3.2.1.91
   H2O + Cellulose ⇌ cellobiose + Cellulose  (intracellular)
   Genes: XALc_1934 or XALc_2967 or XALc_2969
   KEGG R02886

28. D-xylose xylohydrolase, EC 3.2.1.37
   H2O + 1,4-beta-D-Xylan ⇌ D-xylose + 1,4-beta-D-Xylan  (intracellular)
   Genes: XALc_0059
   KEGG R01433, R06203